Pathway: Lipoic acid metabolism - Streptomyces fodineus
KEGG pathway spun00785
Organism: Streptomyces fodineus (Prokaryotes > Bacteria > Actinomycetota > Streptomyces)
Derived from the reference map by orthology, which does not show that the pathway is active here.
Class: Metabolism > Metabolism of cofactors and vitamins

Pyruvate oxidation, pyruvate => acetyl-CoA (module M00307, complete in this genome)
Step 1: Pyruvate + Thiamin diphosphate => 2-(alpha-Hydroxyethyl)thiamine diphosphate. Pyruvate + Thiamin diphosphate <=> 2-(alpha-Hydroxyethyl)thiamine diphosphate + CO2 (R00014, EC 1.2.4.1). Catalysed by pyruvate dehydrogenase E1 component: BFF78_29180, BFF78_30265.
Step 2: 2-(alpha-Hydroxyethyl)thiamine diphosphate + Enzyme N6-(lipoyl)lysine <=> [Dihydrolipoyllysine-residue acetyltransferase] S-acetyldihydrolipoyllysine + Thiamin diphosphate (R03270, EC 1.2.4.1). Catalysed by pyruvate dehydrogenase E1 component: BFF78_29180, BFF78_30265.
Step 3: [Dihydrolipoyllysine-residue acetyltransferase] S-acetyldihydrolipoyllysine => Acetyl-CoA + Enzyme N6-(dihydrolipoyl)lysine. Acetyl-CoA + Enzyme N6-(dihydrolipoyl)lysine <=> CoA + [Dihydrolipoyllysine-residue acetyltransferase] S-acetyldihydrolipoyllysine (R02569, EC 2.3.1.12). Catalysed by pyruvate dehydrogenase E2 component (dihydrolipoyllysine-residue acetyltransferase): BFF78_30275.
* Alternative to steps 1-3: Pyruvate => Acetyl-CoA. Pyruvate + CoA + NAD+ <=> Acetyl-CoA + CO2 + NADH + H+ (R00209, EC 1.2.1.104). Catalysed by pyruvate dehydrogenase E1 component: BFF78_29180, BFF78_30265; dihydrolipoyl dehydrogenase: BFF78_05590, BFF78_10655, BFF78_30280; pyruvate dehydrogenase E2 component (dihydrolipoyllysine-residue acetyltransferase): BFF78_30275.
Step 4: Enzyme N6-(dihydrolipoyl)lysine <=> Enzyme N6-(lipoyl)lysine. Enzyme N6-(dihydrolipoyl)lysine + NAD+ <=> Enzyme N6-(lipoyl)lysine + NADH + H+ (R07618, EC 1.8.1.4). Catalysed by dihydrolipoyl dehydrogenase: BFF78_05590, BFF78_10655, BFF78_30280.

Lipoic acid biosynthesis, plants and bacteria, octanoyl-ACP => dihydrolipoyl-E2/H (module M00881, complete in this genome)
Step 1: Octanoyl-[acp] => [Lipoyl-carrier protein E2]-N6-octanoyl-L-lysine. Octanoyl-[acp] + Lipoyl-carrier protein E2 <=> [Lipoyl-carrier protein E2]-N6-octanoyl-L-lysine + Acyl-carrier protein (R12427, EC 2.3.1.181). Catalysed by lipoyl(octanoyl) transferase: BFF78_30215.
Step 2: [Lipoyl-carrier protein E2]-N6-octanoyl-L-lysine => Enzyme N6-(dihydrolipoyl)lysine. [Lipoyl-carrier protein E2]-N6-octanoyl-L-lysine + [Fe-S] cluster scaffold protein carrying a [4Fe-4S]2+ cluster + 2 S-Adenosyl-L-methionine + 2 Reduced [2Fe-2S] ferredoxin + 8 H+ <=> Enzyme N6-(dihydrolipoyl)lysine + [Fe-S] cluster scaffold protein + 2 Hydrogen sulfide + 4 Fe2+ + 2 L-Methionine + 2 5'-Deoxyadenosine + 2 Oxidized [2Fe-2S] ferredoxin (R12423, EC 2.8.1.8). Catalysed by lipoyl synthase: BFF78_30210.
Step 3: From the substrate of step 1: Octanoyl-[acp] => [Glycine cleavage system H]-N6-octanoyl-L-lysine. Octanoyl-[acp] + Glycine cleavage system H <=> [Glycine cleavage system H]-N6-octanoyl-L-lysine + Acyl-carrier protein (R12428, EC 2.3.1.181). Catalysed by lipoyl(octanoyl) transferase: BFF78_30215.
Step 4: [Glycine cleavage system H]-N6-octanoyl-L-lysine => Dihydrolipoylprotein. [Glycine cleavage system H]-N6-octanoyl-L-lysine + [Fe-S] cluster scaffold protein carrying a [4Fe-4S]2+ cluster + 2 S-Adenosyl-L-methionine + 2 Reduced [2Fe-2S] ferredoxin + 8 H+ <=> Dihydrolipoylprotein + [Fe-S] cluster scaffold protein + 2 Hydrogen sulfide + 4 Fe2+ + 2 L-Methionine + 2 5'-Deoxyadenosine + 2 Oxidized [2Fe-2S] ferredoxin (R12424, EC 2.8.1.8). Catalysed by lipoyl synthase: BFF78_30210.

Glycine cleavage system (module M00621, complete in this genome)
Step 1: Glycine + Lipoylprotein <=> [Protein]-S8-aminomethyldihydrolipoyllysine + CO2 (R03425, EC 1.4.4.2). Catalysed by glycine cleavage system P protein (glycine dehydrogenase): BFF78_34765.
Step 2: [Protein]-S8-aminomethyldihydrolipoyllysine + Tetrahydrofolate <=> Dihydrolipoylprotein + 5,10-Methylenetetrahydrofolate + Ammonia (R04125, EC 2.1.2.10). Catalysed by glycine cleavage system T protein (aminomethyltransferase): BFF78_13735.
Step 3: Dihydrolipoylprotein <=> Lipoylprotein. Dihydrolipoylprotein + NAD+ <=> Lipoylprotein + NADH + H+ (R03815, EC 1.8.1.4). Catalysed by dihydrolipoyl dehydrogenase: BFF78_05590, BFF78_10655, BFF78_30280.
Step 4: From the substrate of step 2: Glycine + Tetrahydrofolate => Ammonia + 5,10-Methylenetetrahydrofolate. Glycine + Tetrahydrofolate + NAD+ <=> 5,10-Methylenetetrahydrofolate + Ammonia + CO2 + NADH + H+ (R01221, EC 1.4.1.27). Catalysed by glycine cleavage system P protein (glycine dehydrogenase): BFF78_34765; dihydrolipoyl dehydrogenase: BFF78_05590, BFF78_10655, BFF78_30280; glycine cleavage system T protein (aminomethyltransferase): BFF78_13735; glycine cleavage system H protein: BFF78_13740.

Further reactions
* Links Enzyme N6-(dihydrolipoyl)lysine + 2-Methylpropanoyl-CoA and [Dihydrolipoyllysine-residue (2-methylpropanoyl)transferase] S-(2-methylpropanoyl)dihydrolipoyllysine. 2-Methylpropanoyl-CoA + Enzyme N6-(dihydrolipoyl)lysine <=> CoA + [Dihydrolipoyllysine-residue (2-methylpropanoyl)transferase] S-(2-methylpropanoyl)dihydrolipoyllysine (R02662, EC 2.3.1.168). Catalysed by 2-oxoisovalerate dehydrogenase E2 component (dihydrolipoyl transacylase): BFF78_20890, BFF78_20945.
* Links Enzyme N6-(dihydrolipoyl)lysine + (S)-2-Methylbutanoyl-CoA and [Dihydrolipoyllysine-residue (2-methylpropanoyl)transferase] S-(2-methylbutanoyl)dihydrolipoyllysine. (S)-2-Methylbutanoyl-CoA + Enzyme N6-(dihydrolipoyl)lysine <=> CoA + [Dihydrolipoyllysine-residue (2-methylpropanoyl)transferase] S-(2-methylbutanoyl)dihydrolipoyllysine (R03174, EC 2.3.1.168). Catalysed by 2-oxoisovalerate dehydrogenase E2 component (dihydrolipoyl transacylase): BFF78_20890, BFF78_20945.
* Links Enzyme N6-(dihydrolipoyl)lysine + 3-Methylbutanoyl-CoA and [Dihydrolipoyllysine-residue (2-methylpropanoyl)transferase] S-(3-methylbutanoyl)dihydrolipoyllysine. 3-Methylbutanoyl-CoA + Enzyme N6-(dihydrolipoyl)lysine <=> CoA + [Dihydrolipoyllysine-residue (2-methylpropanoyl)transferase] S-(3-methylbutanoyl)dihydrolipoyllysine (R04097, EC 2.3.1.168). Catalysed by 2-oxoisovalerate dehydrogenase E2 component (dihydrolipoyl transacylase): BFF78_20890, BFF78_20945.
* 2-Oxoglutarate + Thiamin diphosphate => 3-Carboxy-1-hydroxypropyl-ThPP. 2-Oxoglutarate + Thiamin diphosphate <=> 3-Carboxy-1-hydroxypropyl-ThPP + CO2 (R00621, EC 1.2.4.2). Catalysed by multifunctional 2-oxoglutarate metabolism enzyme: kgd (BFF78_14560).
* 3-Carboxy-1-hydroxypropyl-ThPP + Enzyme N6-(lipoyl)lysine <=> [Dihydrolipoyllysine-residue succinyltransferase] S-succinyldihydrolipoyllysine + Thiamin diphosphate (R03316, EC 1.2.4.2). Catalysed by multifunctional 2-oxoglutarate metabolism enzyme: kgd.
* Links Thiamin diphosphate + 3-Methyl-2-oxobutanoic acid and 2-Methyl-1-hydroxypropyl-ThPP. 3-Methyl-2-oxobutanoic acid + Thiamin diphosphate <=> 2-Methyl-1-hydroxypropyl-ThPP + CO2 (R07599, EC 1.2.4.4). Catalysed by 2-oxoisovalerate dehydrogenase E1 component subunit alpha: BFF78_20900, BFF78_20955; 2-oxoisovalerate dehydrogenase E1 component subunit beta: BFF78_20895, BFF78_20950.
* Links 2-Methyl-1-hydroxypropyl-ThPP + Enzyme N6-(lipoyl)lysine and Thiamin diphosphate + [Dihydrolipoyllysine-residue (2-methylpropanoyl)transferase] S-(2-methylpropanoyl)dihydrolipoyllysine. 2-Methyl-1-hydroxypropyl-ThPP + Enzyme N6-(lipoyl)lysine <=> [Dihydrolipoyllysine-residue (2-methylpropanoyl)transferase] S-(2-methylpropanoyl)dihydrolipoyllysine + Thiamin diphosphate (R07600, EC 1.2.4.4). Catalysed by 2-oxoisovalerate dehydrogenase E1 component subunit alpha: BFF78_20900, BFF78_20955; 2-oxoisovalerate dehydrogenase E1 component subunit beta: BFF78_20895, BFF78_20950.
* Links Thiamin diphosphate + 4-Methyl-2-oxopentanoate and 3-Methyl-1-hydroxybutyl-ThPP. 4-Methyl-2-oxopentanoate + Thiamin diphosphate <=> 3-Methyl-1-hydroxybutyl-ThPP + CO2 (R07601, EC 1.2.4.4). Catalysed by 2-oxoisovalerate dehydrogenase E1 component subunit alpha: BFF78_20900, BFF78_20955; 2-oxoisovalerate dehydrogenase E1 component subunit beta: BFF78_20895, BFF78_20950.
* Links 3-Methyl-1-hydroxybutyl-ThPP + Enzyme N6-(lipoyl)lysine and Thiamin diphosphate + [Dihydrolipoyllysine-residue (2-methylpropanoyl)transferase] S-(3-methylbutanoyl)dihydrolipoyllysine. 3-Methyl-1-hydroxybutyl-ThPP + Enzyme N6-(lipoyl)lysine <=> [Dihydrolipoyllysine-residue (2-methylpropanoyl)transferase] S-(3-methylbutanoyl)dihydrolipoyllysine + Thiamin diphosphate (R07602, EC 1.2.4.4). Catalysed by 2-oxoisovalerate dehydrogenase E1 component subunit alpha: BFF78_20900, BFF78_20955; 2-oxoisovalerate dehydrogenase E1 component subunit beta: BFF78_20895, BFF78_20950.
* Links Thiamin diphosphate + (S)-3-Methyl-2-oxopentanoic acid and 2-Methyl-1-hydroxybutyl-ThPP. (S)-3-Methyl-2-oxopentanoic acid + Thiamin diphosphate <=> 2-Methyl-1-hydroxybutyl-ThPP + CO2 (R07603, EC 1.2.4.4). Catalysed by 2-oxoisovalerate dehydrogenase E1 component subunit alpha: BFF78_20900, BFF78_20955; 2-oxoisovalerate dehydrogenase E1 component subunit beta: BFF78_20895, BFF78_20950.
* Links 2-Methyl-1-hydroxybutyl-ThPP + Enzyme N6-(lipoyl)lysine and Thiamin diphosphate + [Dihydrolipoyllysine-residue (2-methylpropanoyl)transferase] S-(2-methylbutanoyl)dihydrolipoyllysine. 2-Methyl-1-hydroxybutyl-ThPP + Enzyme N6-(lipoyl)lysine <=> [Dihydrolipoyllysine-residue (2-methylpropanoyl)transferase] S-(2-methylbutanoyl)dihydrolipoyllysine + Thiamin diphosphate (R07604, EC 1.2.4.4). Catalysed by 2-oxoisovalerate dehydrogenase E1 component subunit alpha: BFF78_20900, BFF78_20955; 2-oxoisovalerate dehydrogenase E1 component subunit beta: BFF78_20895, BFF78_20950.
* [Dihydrolipoyllysine-residue succinyltransferase] S-succinyldihydrolipoyllysine => Succinyl-CoA + Enzyme N6-(dihydrolipoyl)lysine. Succinyl-CoA + Enzyme N6-(dihydrolipoyl)lysine <=> CoA + [Dihydrolipoyllysine-residue succinyltransferase] S-succinyldihydrolipoyllysine (R02570, EC 2.3.1.61). Catalysed by multifunctional 2-oxoglutarate metabolism enzyme: kgd.
* (R)-Lipoate => Lipoyl-AMP. ATP + (R)-Lipoate <=> Diphosphate + Lipoyl-AMP (R07770, EC 6.3.1.20). Catalysed by lipoate---protein ligase: BFF78_09195.
* Octanoic acid => [Lipoyl-carrier protein E2]-N6-octanoyl-L-lysine. ATP + Octanoic acid + Lipoyl-carrier protein E2 <=> [Lipoyl-carrier protein E2]-N6-octanoyl-L-lysine + AMP + Diphosphate (R12429, EC 6.3.1.20). Catalysed by lipoate---protein ligase: BFF78_09195.
* (R)-Lipoate => Lipoylprotein. ATP + (R)-Lipoate + Glycine cleavage system H <=> Lipoylprotein + AMP + Diphosphate (R12433, EC 6.3.1.20). Catalysed by lipoate---protein ligase: BFF78_09195.
* Dihydrolipoate => Dihydrolipoyl-AMP. ATP + Dihydrolipoate <=> Dihydrolipoyl-AMP + Diphosphate (R12434). Catalysed by lipoate---protein ligase: BFF78_09195.
* (R)-Lipoate => Enzyme N6-(lipoyl)lysine. ATP + (R)-Lipoate + Lipoyl-carrier protein E2 <=> Enzyme N6-(lipoyl)lysine + AMP + Diphosphate (R12449, EC 6.3.1.20). Catalysed by lipoate---protein ligase: BFF78_09195.

Compounds on the reference map, across all species
CO2; Ammonia; Pyruvate; Acetyl-CoA; 2-Oxoglutarate; Glycine; Thiamin diphosphate; Succinyl-CoA; Tetrahydrofolate; 3-Methyl-2-oxobutanoic acid; 5,10-Methylenetetrahydrofolate; 4-Methyl-2-oxopentanoate; 2-Oxoadipate; Glutaryl-CoA; 2-Methylpropanoyl-CoA; (S)-3-Methyl-2-oxopentanoic acid; [Protein]-S8-aminomethyldihydrolipoyllysine; Octanoyl-CoA; Lipoylprotein; Dihydrolipoate; 3-Methylbutanoyl-CoA; Dihydrolipoylprotein; 2-(alpha-Hydroxyethyl)thiamine diphosphate; 3-Carboxy-1-hydroxypropyl-ThPP; Octanoyl-[acp]; [Dihydrolipoyllysine-residue succinyltransferase] S-glutaryldihydrolipoyllysine; Octanoic acid; Enzyme N6-(lipoyl)lysine; Enzyme N6-(dihydrolipoyl)lysine; 3-Methyl-1-hydroxybutyl-ThPP; [Dihydrolipoyllysine-residue (2-methylpropanoyl)transferase] S-(3-methylbutanoyl)dihydrolipoyllysine; 2-Methyl-1-hydroxypropyl-ThPP; [Dihydrolipoyllysine-residue (2-methylpropanoyl)transferase] S-(2-methylpropanoyl)dihydrolipoyllysine; 2-Methyl-1-hydroxybutyl-ThPP; [Dihydrolipoyllysine-residue (2-methylpropanoyl)transferase] S-(2-methylbutanoyl)dihydrolipoyllysine; (S)-2-Methylbutanoyl-CoA; Lipoyl-AMP; (R)-Lipoate; [Dihydrolipoyllysine-residue succinyltransferase] S-succinyldihydrolipoyllysine; [Dihydrolipoyllysine-residue acetyltransferase] S-acetyldihydrolipoyllysine; [Glycine cleavage system H]-N6-octanoyl-L-lysine; [Lipoyl-carrier protein E2]-N6-octanoyl-L-lysine; Dihydrolipoyl-AMP; 4-Carboxy-1-hydroxybutyryl-ThPP

Modules complete in this genome
* Glycine cleavage system (M00621)
* Pyruvate oxidation, pyruvate => acetyl-CoA (M00307)
* Lipoic acid biosynthesis, plants and bacteria, octanoyl-ACP => dihydrolipoyl-E2/H (M00881)

Related pathways
* Citrate cycle (TCA cycle); Fatty acid biosynthesis; Glycine, serine and threonine metabolism; Valine, leucine and isoleucine degradation; Lysine degradation; Pyruvate metabolism
